One subsystem of Gut microbiome atlas model msp_1291, a genome-scale metabolic model of unclassified Clostridiales Family XIII. Incertae Sedis (metagenomic species pangenome msp_1291): 16 reactions.
The model file names no subsystems; reactions are grouped by the subsystem or pathway that their identifiers have in BiGG, VMH, KEGG or MetaCyc, so a group may be only a fragment of its pathway.

1. L-Alanine:tRNA(Ala) ligase (AMP-forming), EC 6.1.1.7
   ATP + L-Alanine + H+ + tRNA(Ala) => PPi + AMP + L-Alanyl-tRNA  (cytosol)

2. L-Arginine:tRNA(Arg) ligase (AMP-forming), EC 6.1.1.19
   ATP + L-Arginine + H+ + tRNA(Arg) => PPi + AMP + L-Arginyl-tRNA  (cytosol)

3. L-Asparagine:tRNA(Asn) ligase (AMP-forming), EC 6.1.1.22
   ATP + H+ + L-Asparagine + tRNA(Asn) => PPi + AMP + Asn-tRNA(Asn)  (cytosol)

4. L-Cysteine:tRNA(Cys) ligase (AMP-forming), EC 6.1.1.16
   ATP + H+ + L-Cysteine + tRNA(Cys) => PPi + AMP + L-Cysteinyl-tRNA(Cys)  (cytosol)

5. L-Glutamine:tRNA(Gln) ligase (AMP-forming), EC 6.1.1.18
   ATP + L-Glutamine + H+ + tRNA(Gln) => PPi + AMP + Gln-tRNA(Gln)  (cytosol)

6. Glycine:tRNA(Gly) ligase (AMP-forming), EC 6.1.1.14
   ATP + Glycine + H+ + tRNA(Gly) => PPi + AMP + Glycyl-tRNA(Gly)  (cytosol)

7. L-Histidine:tRNA(His) ligase (AMP-forming), EC 6.1.1.21
   ATP + H+ + L-Histidine + tRNA(His) => PPi + AMP + L-Histidyl-tRNA(His)  (cytosol)

8. L-Isoleucine:tRNA(Ile) ligase (AMP-forming), EC 6.1.1.5
   ATP + H+ + L-Isoleucine + tRNA(Ile) => PPi + AMP + L-Isoleucyl-tRNA(Ile)  (cytosol)

9. L-Leucine:tRNA(Leu) ligase (AMP-forming), EC 6.1.1.4
   ATP + H+ + L-Leucine + tRNA(Leu) => PPi + AMP + L-Leucyl-tRNA  (cytosol)

10. L-Methionine:tRNAMet ligase (AMP-forming), EC 6.1.1.10
   ATP + L-Methionine + H+ + tRNA(Met) => PPi + AMP + L-Methionyl-tRNA  (cytosol)

11. L-Phenylalanine:tRNA(Ala) ligase (AMP-forming), EC 6.1.1.20
   ATP + L-Phenylalanine + H+ + tRNA(Phe) => PPi + AMP + L-Phenylalanyl-tRNA(Phe)  (cytosol)

12. L-Proline:tRNA(Pro) ligase (AMP-forming), EC 6.1.1.15
   ATP + H+ + L-Proline + tRNA(Pro) => PPi + AMP + L-Prolyl-tRNA(Pro)  (cytosol)

13. L-Serine:tRNA(Ser) ligase (AMP-forming), EC 6.1.1.11
   ATP + L-Serine + tRNA(Ser) => PPi + AMP + L-Seryl-tRNA(Ser)  (cytosol)

14. L-Threonine:tRNA(Thr) ligase (AMP-forming), EC 6.1.1.3
   ATP + L-Threonine + tRNA(Thr) => PPi + AMP + L-Threonyl-tRNA(Thr)  (cytosol)

15. L-Valine:tRNAVal ligase (AMP-forming), EC 6.1.1.9
   ATP + H+ + L-Valine + tRNA(Val) => PPi + AMP + L-Valyl-tRNA(Val)  (cytosol)

16. L-Aspartate:tRNA(Asp) ligase (AMP-forming), EC 6.1.1.12, 6.1.1.23
   ATP + L-Aspartate + H+ + tRNA(Asp) => PPi + AMP + L-Aspartyl-tRNA(Asp)  (cytosol)

Subsystem: Aminoacyl-tRNA biosynthesis